Organism: Setaria viridis
Source: PlantRegMap
Method: promoter motif matches that lie in conserved elements or pass the FunTFBS conservation filter

Targets with a functional binding site (FunTFBS) (6):
Sevir.1G352000, Sevir.2G217100, Sevir.3G216600, Sevir.4G022500, Sevir.8G165800, Sevir.9G474300

Targets with a motif in a conserved element (36):
Sevir.2G385600, Sevir.5G344500, Sevir.1G349900, Sevir.8G058200, Sevir.4G227200, Sevir.5G370100, Sevir.5G401300, Sevir.9G166100, Sevir.1G313700, Sevir.9G388500, Sevir.9G232100, Sevir.2G243700, Sevir.9G569800, Sevir.6G156500, Sevir.6G193700, Sevir.2G298900, Sevir.2G085500, Sevir.3G176200, Sevir.9G017200, Sevir.5G405300, Sevir.4G011500, Sevir.1G313800, Sevir.1G093000, Sevir.9G017100, Sevir.2G081100,
Sevir.5G048300, Sevir.7G014200, Sevir.3G027400, Sevir.9G016400, Sevir.9G438400, Sevir.2G132000, Sevir.2G064200, Sevir.4G265500, Sevir.9G212700, Sevir.5G370800, Sevir.3G149100

Regulon: Sevir.3G028900 targets
